Pathway: Homologous recombination - Novosphingobium pentaromativorans
KEGG pathway npn03440
Organism: Novosphingobium pentaromativorans (Prokaryotes > Bacteria > Alphaproteobacteria > Novosphingobium)
Projected from a reference pathway through KEGG orthologs, so not all of it need apply to this organism.
Class: Genetic Information Processing > Replication and repair

Homologous recombination (HR) is essential for the accurate repair of DNA double-strand breaks (DSBs), potentially lethal lesions. HR takes place in the late S-G2 phase of the cell cycle and involves the generation of a single-stranded region of DNA, followed by strand invasion, formation of a Holliday junction, DNA synthesis using the intact strand as a template, branch migration and resolution. It is investigated that RecA/Rad51 family proteins play a central role. The breast cancer susceptibility protein Brca2 and the RecQ helicase BLM (Bloom syndrome mutated) are tumor suppressors that maintain genome integrity, at least in part, through HR.

## Genes
- JI59_00480: recombinase RecJ [K07462; EC 3.1.-.-]
- JI59_18635: single-stranded DNA-binding protein [K03111]
- JI59_26395: single-stranded DNA-binding protein [K03111]
- JI59_24015: single-stranded DNA-binding protein [K03111]
- JI59_06150: single-stranded DNA-binding protein [K03111]
- JI59_05285: single-stranded DNA-binding protein [K03111]
- JI59_07520: single-stranded DNA-binding protein [K03111]
- JI59_07150: recombinase RecF [K03629]
- JI59_17950: DNA recombination protein RecO [K03584]
- JI59_02405: recombinase RecR [K06187]
- JI59_01175: recombinase RecA [K03553]
- JI59_12440: DNA polymerase [K02335; EC 2.7.7.7]
- JI59_10105: ATP-dependent DNA helicase RuvA [K03550]
- JI59_10100: ATP-dependent DNA helicase RuvB [K03551; EC 5.6.2.4]
- JI59_10115: crossover junction endodeoxyribonuclease RuvC [K01159; EC 3.1.21.10]
- JI59_01980: ATP-dependent DNA helicase RecG [K03655; EC 5.6.2.4]
- JI59_25740: hypothetical protein [K03581; EC 3.1.11.5]
- JI59_01350: DNA polymerase III subunit alpha [K02337; EC 2.7.7.7]
- JI59_18985: DNA polymerase III subunit beta [K02338; EC 2.7.7.7]
- JI59_18880: DNA polymerase III subunit gamma/tau [K02343; EC 2.7.7.7]
- JI59_11150: DNA polymerase III subunit delta [K02340; EC 2.7.7.7]
- JI59_03595: DNA polymerase III subunit delta' [K02341; EC 2.7.7.7]
- JI59_11640: DNA polymerase III subunit epsilon [K02342; EC 2.7.7.7]
- JI59_00180: exonuclease [K02342; EC 2.7.7.7]
- JI59_18120: DNA polymerase III subunit chi [K02339; EC 2.7.7.7]
- JI59_02690: primosome assembly protein PriA [K04066; EC 5.6.2.4]
